Organism: Solanum lycopersicum
Source: MapMan bin assignment (MapMan store resource 539)

Genes assigned to this bin (1):
- Solyc07g007810

MapMan bin: Protein modification > acetylation > NatC N-terminal acetylase complex > auxiliary component NAA35
Identifier: 18.2.3.2
Parent bin: Protein modification > acetylation > NatC N-terminal acetylase complex
